MapMan bin: Cell division > cell cycle organisation > sister chromatid separation > cohesin dissociation > separase (ESP1)
Species: Manihot esculenta
Database: MapMan bin assignment (MapMan store resource 540)
Identifier: 13.2.5.4.3
Parent bin: Cell division > cell cycle organisation > sister chromatid separation > cohesin dissociation

Genes assigned to this bin (1):
- LOC110618533 (separase)
